Roseitalea-porphyridii (paromita98/RECONSTRUCTION-OF-GENOME-SCALE-METABOLIC-MODEL): 8-amino-7-oxononanoate biosynthesis IV
Organism: Roseitalea porphyridii
40 reactions and 9 genes.

1. 6-Carboxyhexanoyl-CoA:L-alanine C-carboxyhexanoyltransferase (decarboxylating), EC 2.3.1.47
   H+ + L-Alanine + Pimeloyl-CoA → CO2 + CoA + 8-Amino-7-oxononanoate  (cytosol)
   Genes: NZ_CP036532_1_1034834_1036048 or NZ_CP036532_1_2429908_2428694 or NZ_CP036532_1_467690_468796

2. Dodecanoyl-[acyl-carrier protein]:malonyl-CoA C-acyltransferase(decarboxylating, oxoacyl- and enoyl-reducing), EC 1.3.1.9
   H+ + NADH + (2E)-Dodecenoyl-[acp] → NAD + Dodecanoyl-ACP  (cytosol)
   Genes: NZ_CP036532_1_441983_443503 or NZ_CP036532_1_682438_681659 or NZ_CP036532_1_918124_916592 or NZ_CP036532_1_989057_988296

3. (3R)-3-Hydroxybutanoyl-[acyl-carrier-protein] hydro-lyase, EC 4.2.1.59, 4.2.1.58, 4.2.1.60, 4.2.1.61
   (R)-3-Hydroxybutanoyl-[acyl-carrier protein] → H2O + But-2-enoyl-[acyl-carrier protein]  (cytosol)
   Genes: NZ_CP036532_1_684224_683724

4. Butyryl-[acyl-carrier protein]:malonyl-CoA C-acyltransferase(decarboxylating, oxoacyl- and enoyl-reducing), EC 1.3.1.9
   H+ + NADH + But-2-enoyl-[acyl-carrier protein] → NAD + Butyryl-ACP  (cytosol)
   Genes: NZ_CP036532_1_441983_443503 or NZ_CP036532_1_682438_681659 or NZ_CP036532_1_918124_916592 or NZ_CP036532_1_989057_988296

5. 3-hydroxyacyl-[acyl-carrier-protein] dehydratase (n-C4:0), EC 4.2.1.59, 4.2.1.58, 4.2.1.60, 4.2.1.61
   (R)-3-Hydroxyacyl-[acyl-carrier protein] ⇌ H2O + But-2-enoyl-[acyl-carrier protein]  (cytosol)
   Genes: NZ_CP036532_1_684224_683724

6. (3R)-3-Hydroxybutanoyl-[acyl-carrier-protein] hydro-lyase, EC 4.2.1.59, 4.2.1.58, 4.2.1.60, 4.2.1.61
   D-3-Hydroxyhexanoyl-[acp] ⇌ H2O + (2E)-Hexenoyl-[acp]  (cytosol)
   Genes: NZ_CP036532_1_441983_443503 or NZ_CP036532_1_684224_683724 or NZ_CP036532_1_918124_916592

7. Hexanoyl-[acyl-carrier protein]:malonyl-CoA C-acyltransferase(decarboxylating, oxoacyl- and enoyl-reducing), EC 1.3.1.9
   H+ + NADH + (2E)-Hexenoyl-[acp] → NAD + Hexanoyl-ACP  (cytosol)
   Genes: NZ_CP036532_1_441983_443503 or NZ_CP036532_1_682438_681659 or NZ_CP036532_1_918124_916592 or NZ_CP036532_1_989057_988296

8. (3R)-3-Hydroxypalmitoyl-[acyl-carrier-protein] hydro-lyase, EC 4.2.1.59, 4.2.1.58, 4.2.1.60, 4.2.1.61
   R-3-hydroxypalmitoyl-acyl-carrierprotein- ⇌ H2O + (2E)-Hexadecenoyl-[acp]  (cytosol)
   Genes: NZ_CP036532_1_441983_443503 or NZ_CP036532_1_684224_683724 or NZ_CP036532_1_918124_916592

9. Hexadecanoyl-[acyl-carrier protein]:malonyl-CoA C-acyltransferase(decarboxylating, oxoacyl- and enoyl-reducing), EC 1.3.1.9
   H+ + NADH + (2E)-Hexadecenoyl-[acp] → NAD + hexadecanoyl-acp  (cytosol)
   Genes: NZ_CP036532_1_441983_443503 or NZ_CP036532_1_682438_681659 or NZ_CP036532_1_918124_916592 or NZ_CP036532_1_989057_988296

10. trans hexadecenoyl-[acp] reductase, EC 1.3.1.9
   H+ + NADH + (2E)-Hexadecenoyl-[acp] → NAD + Palmitoyl-ACP  (cytosol)
   Genes: NZ_CP036532_1_682438_681659 or NZ_CP036532_1_989057_988296

11. (3R)-3-Hydroxybutanoyl-[acyl-carrier-protein] hydro-lyase, EC 4.2.1.59, 4.2.1.58, 4.2.1.60, 4.2.1.61
   (R)-3-Hydroxyoctanoyl-[acyl-carrier protein] → H2O + (2E)-Octenoyl-[acp]  (cytosol)
   Genes: NZ_CP036532_1_441983_443503 or NZ_CP036532_1_684224_683724 or NZ_CP036532_1_918124_916592

12. Octanoyl-[acyl-carrier protein]:malonyl-CoA C-acyltransferase(decarboxylating, oxoacyl- and enoyl-reducing), EC 1.3.1.9
   H+ + NADH + (2E)-Octenoyl-[acp] → NAD + Octanoyl-ACP  (cytosol)
   Genes: NZ_CP036532_1_441983_443503 or NZ_CP036532_1_682438_681659 or NZ_CP036532_1_918124_916592 or NZ_CP036532_1_989057_988296

13. (3R)-3-Hydroxypalmitoyl-[acyl-carrier-protein] hydro-lyase, EC 4.2.1.59, 4.2.1.58, 4.2.1.60, 4.2.1.61
   HMA ⇌ H2O + (2E)-Tetradecenoyl-[acp]  (cytosol)
   Genes: NZ_CP036532_1_441983_443503 or NZ_CP036532_1_684224_683724 or NZ_CP036532_1_918124_916592

14. Tetradecanoyl-[acyl-carrier protein]:malonyl-CoA C-acyltransferase(decarboxylating, oxoacyl- and enoyl-reducing), EC 1.3.1.9
   H+ + NADH + (2E)-Tetradecenoyl-[acp] → NAD + Myristoyl-ACP  (cytosol)
   Genes: NZ_CP036532_1_441983_443503 or NZ_CP036532_1_682438_681659 or NZ_CP036532_1_918124_916592 or NZ_CP036532_1_989057_988296

15. (3R)-3-Hydroxypalmitoyl-[acyl-carrier-protein]:NADP+ oxidoreductase, EC 1.1.1.100
   NADP + R-3-hydroxypalmitoyl-acyl-carrierprotein- ⇌ H+ + NADPH + 3-oxohexadecanoyl-acp  (cytosol)
   Genes: NZ_CP036532_1_1338063_1338797 or NZ_CP036532_1_441983_443503 or NZ_CP036532_1_918124_916592

16. (3R)-3-Hydroxyhexanoyl-[acyl-carrier-protein]:NADP+ oxidoreductase, EC 1.1.1.100
   NADP + D-3-Hydroxyhexanoyl-[acp] ⇌ H+ + NADPH + 3-Oxohexanoyl-[acp]  (cytosol)
   Genes: NZ_CP036532_1_1338063_1338797 or NZ_CP036532_1_441983_443503 or NZ_CP036532_1_918124_916592

17. (3R)-3-Hydroxydecanoyl-[acyl-carrier-protein]:NADP+ oxidoreductase, EC 1.1.1.100
   H+ + NADPH + 3-oxodecanoyl-acp → NADP + (R)-3-Hydroxydecanoyl-[acyl-carrier protein]  (cytosol)
   Genes: NZ_CP036532_1_1338063_1338797 or NZ_CP036532_1_441983_443503 or NZ_CP036532_1_918124_916592

18. (3R)-3-Hydroxybutanoyl-[acyl-carrier-protein] hydro-lyase, EC 4.2.1.59, 4.2.1.58, 4.2.1.60, 4.2.1.61
   (R)-3-Hydroxydecanoyl-[acyl-carrier protein] ⇌ H2O + (2E)-Decenoyl-[acp]  (cytosol)
   Genes: NZ_CP036532_1_441983_443503 or NZ_CP036532_1_684224_683724 or NZ_CP036532_1_918124_916592

19. Decanoyl-[acyl-carrier protein]:malonyl-CoA C-acyltransferase(decarboxylating, oxoacyl- and enoyl-reducing), EC 1.3.1.9
   H+ + NADH + (2E)-Decenoyl-[acp] → NAD + Decanoyl-ACP  (cytosol)
   Genes: NZ_CP036532_1_441983_443503 or NZ_CP036532_1_682438_681659 or NZ_CP036532_1_918124_916592 or NZ_CP036532_1_989057_988296

20. (3R)-3-Hydroxybutanoyl-[acyl-carrier protein]:NADP+ oxidoreductase, EC 1.1.1.100
   NADP + (R)-3-Hydroxybutanoyl-[acyl-carrier protein] ⇌ H+ + NADPH + Acetoacetyl-ACP  (cytosol)
   Genes: NZ_CP036532_1_1338063_1338797 or NZ_CP036532_1_441983_443503 or NZ_CP036532_1_918124_916592

21. (3R)-3-Hydroxydodecanoyl-[acyl-carrier-protein]:NADP+ oxidoreductase, EC 1.1.1.100
   NADP + D-3-Hydroxydodecanoyl-[acp] ⇌ H+ + NADPH + 3-oxododecanoyl-acp  (cytosol)
   Genes: NZ_CP036532_1_1338063_1338797 or NZ_CP036532_1_441983_443503 or NZ_CP036532_1_918124_916592

22. (3R)-3-Hydroxyoctanoyl-[acyl-carrier-protein]:NADP+ oxidoreductase, EC 1.1.1.100
   NADP + (R)-3-Hydroxyoctanoyl-[acyl-carrier protein] ⇌ H+ + NADPH + 3-oxooctanoyl-acp  (cytosol)
   Genes: NZ_CP036532_1_1338063_1338797 or NZ_CP036532_1_441983_443503 or NZ_CP036532_1_918124_916592

23. (3R)-3-Hydroxytetradecanoyl-[acyl-carrier-protein]:NADP+ oxidoreductase, EC 1.1.1.100
   NADP + HMA ⇌ H+ + NADPH + 3-oxotetradecanoyl-acp  (cytosol)
   Genes: NZ_CP036532_1_1338063_1338797 or NZ_CP036532_1_441983_443503 or NZ_CP036532_1_918124_916592

24. acyl-[acyl-carrier-protein]:NAD+ oxidoreductase, EC 1.3.1.9
   H+ + NADH + trans-2,3-Dehydroacyl-[acyl-carrier protein] → NAD + Acyl-[acyl-carrier protein]  (cytosol)
   Genes: NZ_CP036532_1_682438_681659 or NZ_CP036532_1_989057_988296

25. (3R)-3-Hydroxypalmitoyl-[acyl-carrier protein] hydro-lyase, EC 4.2.1.59, 4.2.1.58, 4.2.1.60, 4.2.1.61
   R-3-hydroxypalmitoyl-acyl-carrierprotein- ⇌ H2O + 2-Hexadecenoyl-[acyl-carrier protein]  (cytosol)
   Genes: NZ_CP036532_1_684224_683724

26. rxn07579, EC 1.3.1.9
   H+ + NADH + (2E)-Octadecenoyl-[acp] → NAD + Stearoyl-[acyl-carrier protein]  (cytosol)
   Genes: NZ_CP036532_1_682438_681659 or NZ_CP036532_1_989057_988296

27. 3-oxoacyl-[acyl-carrier-protein] reductase (n-C12:1), EC 1.1.1.100
   H+ + NADPH + 3-oxo-cis-dodec-5-enoyl-[acyl-carrier protein] ⇌ NADP + (R)-3-hydroxy-cis-dodec-5-enoyl-[acyl-carrier protein]  (cytosol)
   Genes: NZ_CP036532_1_1338063_1338797

28. 3-hydroxyacyl-[acyl-carrier-protein] dehydratase (n-C12:1), EC 4.2.1.59, 4.2.1.58, 4.2.1.60, 4.2.1.61
   (R)-3-hydroxy-cis-dodec-5-enoyl-[acyl-carrier protein] → H2O + trans-3-cis-5-dodecenoyl-[acyl-carrier protein]  (cytosol)
   Genes: NZ_CP036532_1_684224_683724

29. enoyl-[acyl-carrier-protein] reductase (NADH) (n-C12:1), EC 1.3.1.9
   H+ + NADH + trans-3-cis-5-dodecenoyl-[acyl-carrier protein] ⇌ NAD + cis-dodec-5-enoyl-[acyl-carrier protein]  (cytosol)
   Genes: NZ_CP036532_1_682438_681659 or NZ_CP036532_1_989057_988296

30. 3-oxoacyl-[acyl-carrier-protein] reductase (n-C14:1), EC 1.1.1.100
   H+ + NADPH + 3-oxo-cis-myristol-7-eoyl-[acyl-carrier protein] ⇌ NADP + (R)-3-hydroxy-cis-myristol-7-eoyl-[acyl-carrier protein]  (cytosol)
   Genes: NZ_CP036532_1_1338063_1338797

31. 3-hydroxyacyl-[acyl-carrier-protein] dehydratase (n-C14:1), EC 4.2.1.59, 4.2.1.58, 4.2.1.60, 4.2.1.61
   (R)-3-hydroxy-cis-myristol-7-eoyl-[acyl-carrier protein] → H2O + trans-3-cis-7-myristoleoyl-[acyl-carrier protein]  (cytosol)
   Genes: NZ_CP036532_1_684224_683724

32. enoyl-[acyl-carrier-protein] reductase (NADH) (n-C14:1), EC 1.3.1.9
   H+ + NADH + trans-3-cis-7-myristoleoyl-[acyl-carrier protein] ⇌ NAD + Tetradecenoyl-ACP  (cytosol)
   Genes: NZ_CP036532_1_682438_681659 or NZ_CP036532_1_989057_988296

33. 3-oxoacyl-[acyl-carrier-protein] reductase (n-C16:1), EC 1.1.1.100
   H+ + NADPH + 3-oxo-cis-palm-9-eoyl-[acyl-carrier protein] ⇌ NADP + (R)-3-hydroxy-cis-palm-9-eoyl-[acyl-carrier protein]  (cytosol)
   Genes: NZ_CP036532_1_1338063_1338797

34. 3-hydroxyacyl-[acyl-carrier-protein] dehydratase (n-C16:1), EC 4.2.1.59, 4.2.1.58, 4.2.1.60, 4.2.1.61
   (R)-3-hydroxy-cis-palm-9-eoyl-[acyl-carrier protein] → H2O + trans-3-cis-9-palmitoleoyl-[acyl-carrier protein]  (cytosol)
   Genes: NZ_CP036532_1_684224_683724

35. enoyl-[acyl-carrier-protein] reductase (NADH) (n-C16:1), EC 1.3.1.9
   H+ + NADH + trans-3-cis-9-palmitoleoyl-[acyl-carrier protein] ⇌ NAD + Hexadecenoyl-ACP  (cytosol)
   Genes: NZ_CP036532_1_682438_681659 or NZ_CP036532_1_989057_988296

36. 3-oxoacyl-[acyl-carrier-protein] reductase (n-C18:0), EC 1.1.1.100
   H+ + NADPH + 3-Oxooctadecanoyl-[acyl-carrier protein] ⇌ NADP + R-3-Hydroxyoctadecanoyl-acyl-carrierprotein-  (cytosol)
   Genes: NZ_CP036532_1_1338063_1338797

37. 3-hydroxyacyl-[acyl-carrier-protein] dehydratase (n-C18:0), EC 4.2.1.59, 4.2.1.58, 4.2.1.60, 4.2.1.61
   R-3-Hydroxyoctadecanoyl-acyl-carrierprotein- → H2O + trans-octadec-2-enoyl-[acyl-carrier protein]  (cytosol)
   Genes: NZ_CP036532_1_684224_683724

38. 3-oxoacyl-[acyl-carrier-protein] reductase (n-C18:1), EC 1.1.1.100
   H+ + NADPH + 3-oxo-cis-vacc-11-enoyl-[acyl-carrier protein] ⇌ NADP + (R)-3-hydroxy-cis-vacc-11-enoyl-[acyl-carrier protein]  (cytosol)
   Genes: NZ_CP036532_1_1338063_1338797

39. 3-hydroxyacyl-[acyl-carrier-protein] dehydratase (n-C18:1), EC 4.2.1.59, 4.2.1.58, 4.2.1.60, 4.2.1.61
   (R)-3-hydroxy-cis-vacc-11-enoyl-[acyl-carrier protein] → H2O + trans-3-cis-11-vacceoyl-[acyl-carrier protein]  (cytosol)
   Genes: NZ_CP036532_1_684224_683724

40. enoyl-[acyl-carrier-protein] reductase (NADH) (n-C18:1), EC 1.3.1.9
   H+ + NADH + trans-3-cis-11-vacceoyl-[acyl-carrier protein] ⇌ NAD + Octadecenoyl-ACP  (cytosol)
   Genes: NZ_CP036532_1_682438_681659 or NZ_CP036532_1_989057_988296

Genes: NZ_CP036532_1_1034834_1036048, NZ_CP036532_1_2429908_2428694, NZ_CP036532_1_467690_468796, NZ_CP036532_1_441983_443503, NZ_CP036532_1_682438_681659, NZ_CP036532_1_918124_916592, NZ_CP036532_1_989057_988296, NZ_CP036532_1_684224_683724, NZ_CP036532_1_1338063_1338797